One subsystem of EMBL GEMs Jiangella muralis DSM 45357, a genome-scale metabolic model of Jiangella muralis DSM 45357: 8 reactions and 2 genes.
The model file names no subsystems; reactions are grouped by the subsystem or pathway that their identifiers have in BiGG, VMH, KEGG or MetaCyc, so a group may be only a fragment of its pathway.

1. 3-methylbutanoic acid transport via diffusion (extracellular to periplasm)
   3-Methylbutanoic acid [extracellular space] <=> 3-Methylbutanoic acid [periplasm]

2. 4-hydroxybenzaldehyde transport via diffusion (extracellular to periplasm)
   4-Hydroxybenzaldehyde [extracellular space] <=> 4-Hydroxybenzaldehyde [periplasm]

3. Benzyl alcohol transport via diffusion (extraorganism to periplasm)
   Benzyl alcohol [periplasm] <=> Benzyl alcohol [extracellular space]

4. Deoxycytidine transport via diffusion (extracellular to periplasm)
   Deoxycytidine [extracellular space] <=> Deoxycytidine [periplasm]

5. Fe-enterobactin transport via ton system (extracellular)
   Fe-enterobactin [extracellular space] + H+ [periplasm] => H+ [cytosol] + Fe-enterobactin [periplasm]

6. Hexadecenoate transport via facilitated irreversible diffusion (extracellular to periplasm)
   Hexadecenoate (n-C16:1) [extracellular space] => Hexadecenoate (n-C16:1) [periplasm]

7. 4-hydroxyphenylacetate transport via diffusion (extracellular to periplasm)
   4-Hydroxyphenylacetate [extracellular space] <=> 4-Hydroxyphenylacetate [periplasm]
   Genes: WP_053207901.1 or WP_083459638.1

8. Octadecenoate (n-C18:1) transport via facilitated irreversible diffusion (extracellular to periplasm)
   Octadecenoate (n-C18:1) [extracellular space] => Octadecenoate (n-C18:1) [periplasm]

Genes: WP_053207901.1, WP_083459638.1

Subsystem: Transport, Outer Membrane